LOC103335211 targets
Prunus mume, PlantRegMap

Product: zinc finger protein ZAT10
Method: promoter motif matches that lie in conserved elements or pass the FunTFBS conservation filter

Targets with a functional binding site (FunTFBS) (14):
LOC103319839, LOC103321857, LOC103322366, LOC103325046, LOC103326239, LOC103326637, LOC103328686, LOC103333383, LOC103335394, LOC103337463, LOC103338810, LOC103339339, LOC103340455, LOC103341598

Targets with a motif in a conserved element (314):
LOC103332199, LOC103336374, LOC103320538, LOC103337931, LOC103331312, LOC103341037, LOC103342137, LOC103325208, LOC103330079, LOC103332275, LOC103337685, LOC103324261, LOC103324037, LOC103331799, LOC103320808, LOC103334382, LOC103340572, LOC103320853, LOC103324952, LOC103326064, LOC103329376, LOC103325298, LOC103330517, LOC103329286, LOC103320213,
LOC103338287, LOC103328394, LOC103321566, LOC103340933, LOC103338959, LOC103325324, LOC103333742, LOC103330524, LOC103324536, LOC103338578, LOC103319882, LOC103331110, LOC107880645, LOC103318941, LOC103319747, LOC103335210, LOC103333858, LOC103330484, LOC103322641, LOC103326196, LOC103332153, LOC103340373, LOC103334508, LOC103322091, LOC103331226,
LOC103327417, LOC103335642, LOC103319796, LOC103339048, LOC103330056, LOC103332169, LOC103326708, LOC103341217, LOC103341505, LOC103325946, LOC103340133, LOC103322539, LOC103327715, LOC103323984, LOC107881727, LOC103341667, LOC103331523, LOC103333689, LOC103342665, LOC103341354, LOC103340157, LOC103338905, LOC103320978, LOC103333967, LOC103323593,
LOC103341654, LOC103338688, TRNAA-AGC, LOC103335039, LOC103342192, LOC103336928, LOC103323938, LOC103328481, LOC103340724, LOC103330495, LOC103341467, LOC103320251, LOC103326466, LOC103319092, LOC103333479, LOC103334950, LOC103325063, LOC103323106, LOC103320226, LOC103325882, LOC103340616, LOC103332191, LOC103319990, LOC103330086, LOC103340492,
LOC103331112, LOC103343792, LOC103321659, LOC103319252, LOC103320807, LOC103334509, LOC103339996, LOC103340363, LOC103338274, LOC103342976, LOC103328861, LOC103340956, LOC103330658, LOC103334623, LOC103319362, LOC103319924, LOC107880380, LOC103334404, LOC103333746, LOC103331128, LOC103334927, LOC103343812, LOC103334462, LOC103340959, LOC103320280,
LOC103342468, LOC103325054, LOC103334697, LOC103323115, LOC103320453, LOC103337662, LOC103338947, LOC103324407, LOC103334127, LOC103343209, LOC103324195, LOC103319718, LOC103338075, LOC103336070, LOC103339756, LOC103334662, LOC103340597, LOC103338422, LOC103322838, LOC103338637, LOC103339380, LOC103329296, LOC103327169, TRNAE-CUC, LOC103323735,
LOC103320555, LOC103341702, LOC103324027, LOC103341713, LOC103333859, LOC107880784, LOC103330181, LOC103333192, LOC103326262, LOC103330469, LOC103337770, LOC103333966, LOC103328115, LOC103337460, LOC103327732, LOC103338024, LOC103333299, LOC103338804, LOC103333530, LOC103340649, LOC103322980, LOC103330415, LOC103340393, LOC103325464, LOC103330698,
LOC103338613, LOC103320258, LOC103321022, LOC103319426, LOC103342206, LOC103324076, LOC103329684, LOC103324302, LOC103332693, LOC103336054, LOC103333531, LOC103329010, LOC103331602, LOC103324440, LOC103339449, LOC103340643, LOC103335731, LOC103321583, LOC103334019, LOC103321319, LOC103335171, LOC103329828, LOC103323222, LOC103339360, LOC103320225,
LOC107881316, LOC103321816, LOC103342676, LOC103320864, LOC103318998, LOC103325117, LOC103320255, LOC103323992, LOC103318674, LOC103338450, LOC103327714, LOC103341996, LOC103337932, LOC103331553, LOC103337170, LOC103329109, LOC103338088, LOC103330573, LOC103340827, LOC103335183, LOC103329383, LOC103321565, LOC107881439, LOC103330199, LOC103338987,
LOC103326412, LOC103320326, LOC103318965, LOC103344631, LOC103331800, LOC107880544, LOC103339324, TRNAT-CGU, LOC103334988, LOC103323116, LOC103324892, LOC103325661, LOC103343538, LOC103325588, LOC103324085, LOC103338069, LOC103342363, LOC103326550, LOC103321310, LOC103320254, LOC103334018, LOC103321023, LOC103322682, LOC103324303, LOC103337135,
LOC103337287, LOC103319528, LOC103338209, LOC103339002, LOC103321122, LOC103335797, LOC103331901, LOC103334418, LOC103343203, LOC107880950, LOC103319268, LOC103322355, LOC103338595, LOC103341646, rpoA, LOC103326317, LOC103328165, LOC103321123, LOC103322605, LOC103329573, LOC103340480, LOC103332372, LOC103343679, LOC103325103, LOC103334514,
LOC107880710, LOC103328638, LOC103335366, LOC103331851, LOC103341982, LOC103325962, LOC103339079, LOC103330094, LOC103337249, LOC103319014, LOC103325585, LOC103338356, LOC103325165, LOC103329591, LOC103333605, LOC103322967, LOC103340190, LOC103341015, LOC103329945, LOC103333857, LOC103326314, LOC103340980, LOC103338906, LOC103340146, LOC103343494,
LOC103332603, LOC103338961, LOC103321818, LOC103319360, LOC103338801, LOC103342118, LOC103331559, LOC103344672, LOC103322508, LOC103339936, LOC103336310, LOC103333590, LOC103338636, LOC103342034
